L-isoleucine biosynthesis in Oryza nivara

Class: Amino-acid biosynthesis. Proteins placed by automatic annotation (unreviewed entries).

Sub-pathway: 2-oxobutanoate from L-threonine
Step 1 of 1: threonine ammonia-lyase (EC 4.3.1.19). Genes: ONIVA03G33080 (A0A0E0GSQ5)
  L-threonine = 2-oxobutanoate + NH4(+) [RHEA:22108]

Sub-pathway: L-isoleucine from 2-oxobutanoate
Step 1 of 4: acetolactate synthase (EC 2.2.1.6). Genes: ONIVA04G08440 (A0A0E0GZX7), ONIVA10G07240 (A0A0E0IRA2)
  2 pyruvate + H(+) = (2S)-2-acetolactate + CO2 [RHEA:25249]
Step 2 of 4: ketol-acid reductoisomerase (NADP(+)) (EC 1.1.1.86); ketol-acid reductoisomerase [NAD(P)(+)] (EC 1.1.1.383). Genes: ONIVA01G28130 (A0A0E0FQC7), ONIVA05G28640 (A0A0E0HIT2)
  (2R)-2,3-dihydroxy-3-methylbutanoate + NADP(+) = (2S)-2-acetolactate + NADPH + H(+) [RHEA:22068]
  (2R,3R)-2,3-dihydroxy-3-methylpentanoate + NADP(+) = (S)-2-ethyl-2-hydroxy-3-oxobutanoate + NADPH + H(+) [RHEA:13493]
Step 3 of 4: dihydroxy-acid dehydratase (EC 4.2.1.9). Genes: ONIVA08G26620 (A0A0E0IFT1)
  (2R,3R)-2,3-dihydroxy-3-methylpentanoate = (S)-3-methyl-2-oxopentanoate + H2O [RHEA:27694]
  (2R)-2,3-dihydroxy-3-methylbutanoate = 3-methyl-2-oxobutanoate + H2O [RHEA:24809]

Not placed at a step:
Other members. Genes: ONIVA02G26440 (A0A0E0G9P4), ONIVA11G08760 (A0A0E0J0D1)
